A KEGG organism pathway
Organism: Kolteria novifilia (Prokaryotes > Bacteria > Planctomycetota > Kolteria)
Derived from the reference map by orthology, which does not show that the pathway is active here.
Only part of this genome's gene assignments is listed here.

[Reaction sequence 1]
1. D-Ribulose 5-phosphate <=> D-Arabinose 5-phosphate. D-Arabinose 5-phosphate <=> D-Ribulose 5-phosphate (R01530, EC 5.3.1.13). Catalysed by arabinose-5-phosphate isomerase: kdsD (Pan216_35290).
2. D-Arabinose 5-phosphate => 3-Deoxy-D-manno-octulosonate 8-phosphate. 3-Deoxy-D-manno-octulosonate 8-phosphate + Orthophosphate <=> Phosphoenolpyruvate + D-Arabinose 5-phosphate + H2O (R03254, EC 2.5.1.55). Catalysed by 2-dehydro-3-deoxyphosphooctonate aldolase (KDO 8-P synthase): kdsA (Pan216_53610).
3. 3-Deoxy-D-manno-octulosonate 8-phosphate => 3-Deoxy-D-manno-octulosonate. 3-Deoxy-D-manno-octulosonate 8-phosphate + H2O <=> 3-Deoxy-D-manno-octulosonate + Orthophosphate (R03350, EC 3.1.3.45). Catalysed by 3-deoxy-D-manno-octulosonate 8-phosphate phosphatase (KDO 8-P phosphatase): kdsC (Pan216_35300).
4. 3-Deoxy-D-manno-octulosonate => CMP-3-deoxy-D-manno-octulosonate. CTP + 3-Deoxy-D-manno-octulosonate <=> Diphosphate + CMP-3-deoxy-D-manno-octulosonate (R03351, EC 2.7.7.38). Catalysed by 3-deoxy-manno-octulosonate cytidylyltransferase (CMP-KDO synthetase): kpsU (Pan216_40820).

[Reaction sequence 2]
1. GDP-mannose => GDP-4-dehydro-6-deoxy-D-mannose. GDP-mannose <=> GDP-4-dehydro-6-deoxy-D-mannose + H2O (R00888, EC 4.2.1.47). Catalysed by GDPmannose 4,6-dehydratase: gmd_1 (Pan216_43720), gmd_2 (Pan216_58160), gmd_3 (Pan216_58250).
2. GDP-4-dehydro-6-deoxy-D-mannose => GDP-6-deoxy-D-mannose. GDP-6-deoxy-D-mannose + NAD+ <=> GDP-4-dehydro-6-deoxy-D-mannose + NADH + H+ (R03397, EC 1.1.1.281). Catalysed by GDP-4-dehydro-6-deoxy-D-mannose reductase: rmd (Pan216_42260). Alternatively: GDP-6-deoxy-D-mannose + NADP+ <=> GDP-4-dehydro-6-deoxy-D-mannose + NADPH + H+ (R03399, EC 1.1.1.281). Catalysed by GDP-4-dehydro-6-deoxy-D-mannose reductase: rmd.

[Reaction sequence 3 (genes listed for only part of it)]
1. D-Glucose 1-phosphate => dTDP-glucose. Reaction R02328.
2. dTDP-glucose => dTDP-4-oxo-6-deoxy-D-glucose. dTDP-glucose <=> dTDP-4-oxo-6-deoxy-D-glucose + H2O (R06513, EC 4.2.1.46). Catalysed by dTDP-glucose 4,6-dehydratase: rffG_2 (Pan216_57980).
3. dTDP-4-oxo-6-deoxy-D-glucose => dTDP-4-dehydro-beta-L-rhamnose. Reaction R06514.
4. dTDP-4-dehydro-beta-L-rhamnose => dTDP-L-rhamnose. dTDP-L-rhamnose + NADP+ <=> dTDP-4-dehydro-beta-L-rhamnose + NADPH + H+ (R02777, EC 1.1.1.133). Catalysed by dTDP-4-dehydrorhamnose reductase: rmlD_1 (Pan216_34660), rmlD_2 (Pan216_50870).

[Reaction sequence 4 (genes listed for only part of it)]
1. Sedoheptulose 7-phosphate <=> D-glycero-beta-D-manno-Heptose 7-phosphate (R05645, EC 5.3.1.28). Catalysed by D-sedoheptulose 7-phosphate isomerase: gmhA (Pan216_06670).
2. D-glycero-beta-D-manno-Heptose 7-phosphate => D-glycero-beta-D-manno-Heptose 1,7-bisphosphate. ATP + D-glycero-beta-D-manno-Heptose 7-phosphate <=> ADP + D-glycero-beta-D-manno-Heptose 1,7-bisphosphate (R05646, EC 2.7.1.167). Catalysed by D-beta-D-heptose 7-phosphate kinase / D-beta-D-heptose 1-phosphate adenosyltransferase: hldE (Pan216_06560).
3. D-glycero-beta-D-manno-Heptose 1,7-bisphosphate => D-glycero-beta-D-manno-Heptose 1-phosphate. Reaction R05647.
4. D-glycero-beta-D-manno-Heptose 1-phosphate => ADP-D-glycero-beta-D-manno-heptose. ATP + D-glycero-beta-D-manno-Heptose 1-phosphate <=> Diphosphate + ADP-D-glycero-beta-D-manno-heptose (R05644, EC 2.7.7.70). Catalysed by D-beta-D-heptose 7-phosphate kinase / D-beta-D-heptose 1-phosphate adenosyltransferase: hldE.
5. ADP-D-glycero-beta-D-manno-heptose <=> ADP-L-glycero-beta-D-manno-heptose (R05176, EC 5.1.3.20). Catalysed by ADP-L-glycero-D-manno-heptose 6-epimerase: hldD (Pan216_40300).

[Further reactions]
  UDP-glucose => UDP-glucuronate. UDP-glucose + H2O + 2 NAD+ <=> UDP-glucuronate + 2 NADH + 2 H+ (R00286, EC 1.1.1.22). Catalysed by UDPglucose 6-dehydrogenase: tuaD (Pan216_42450).
  CDP-3,6-dideoxy-D-glucose <=> CDP-3,6-dideoxy-D-mannose (R04266, EC 5.1.3.10). Catalysed by CDP-paratose 2-epimerase: rfbE_1 (Pan216_47940), rfbE_2 (Pan216_47950).
  UDP-N-acetyl-alpha-D-glucosamine => UDP-N-acetyl-2-amino-2-deoxy-D-glucuronate. UDP-N-acetyl-alpha-D-glucosamine + 2 NAD+ + H2O <=> UDP-N-acetyl-2-amino-2-deoxy-D-glucuronate + 2 NADH + 2 H+ (R00421, EC 1.1.1.136). Catalysed by UDP-N-acetyl-D-glucosamine dehydrogenase: wbpA (Pan216_45100).
  UDP-N-acetyl-2-amino-2-deoxy-D-glucuronate => UDP-2-acetamido-2-deoxy-alpha-D-ribo-hex-3-uluronate. UDP-N-acetyl-2-amino-2-deoxy-D-glucuronate + NAD+ <=> UDP-2-acetamido-2-deoxy-alpha-D-ribo-hex-3-uluronate + NADH + H+ (R10140, EC 1.1.1.335). Catalysed by UDP-N-acetyl-2-amino-2-deoxyglucuronate dehydrogenase: afr_1 (Pan216_34300), afr_4 (Pan216_52050).
  Sedoheptulose 7-phosphate <=> D-glycero-alpha-D-manno-Heptose 7-phosphate (R09769, EC 5.3.1.28). Catalysed by D-sedoheptulose 7-phosphate isomerase: gmhA.
  2,4-Diacetamido-2,4,6-trideoxy-D-mannopyranose => N,N'-Diacetyllegionaminate. 2,4-Diacetamido-2,4,6-trideoxy-D-mannopyranose + Phosphoenolpyruvate + H2O <=> N,N'-Diacetyllegionaminate + Orthophosphate (R10304, EC 2.5.1.101). Catalysed by N,N'-diacetyllegionaminate synthase: neuB (Pan216_23960).
  GDP-4-dehydro-6-deoxy-D-mannose => GDP-L-fucose. GDP-L-fucose + NADP+ <=> GDP-4-dehydro-6-deoxy-D-mannose + NADPH + H+ (R05692, EC 1.1.1.271). Catalysed by GDP-L-fucose synthase: chmD (Pan216_43890), fcl (Pan216_58190).
  D-Mannose 1-phosphate <=> GDP-mannose. GTP + D-Mannose 1-phosphate <=> Diphosphate + GDP-mannose (R00885, EC 2.7.7.13). Catalysed by mannose-1-phosphate guanylyltransferase: manC (Pan216_57650).
  N-Acetylneuraminate => N-Acetyl-D-mannosamine. N-Acetylneuraminate <=> N-Acetyl-D-mannosamine + Pyruvate (R01811, EC 4.1.3.3). Catalysed by N-acetylneuraminate lyase: nanA (Pan216_12450).
  N-Acetyl-alpha-D-glucosamine 1-phosphate => UDP-N-acetyl-alpha-D-glucosamine. UTP + N-Acetyl-alpha-D-glucosamine 1-phosphate <=> Diphosphate + UDP-N-acetyl-alpha-D-glucosamine (R00416, EC 2.7.7.23). Catalysed by bifunctional UDP-N-acetylglucosamine pyrophosphorylase / glucosamine-1-phosphate N-acetyltransferase: glmU (Pan216_20120).

Name of this pathway: O-Antigen nucleotide sugar biosynthesis - Kolteria novifilia
KEGG pathway knv00541
Class: Metabolism > Glycan biosynthesis and metabolism

[Modules complete in this genome]
  CMP-KDO biosynthesis, ribulose-5P => CMP-KDO (M00063)
  dTDP-L-Rha biosynthesis, Glc-1P => dTDP-L-Rha (M00793)
  GDP-L-Fuc biosynthesis, GDP-Man => GDP-L-Fuc (M01016)
  GDP-D-Rha biosynthesis, GDP-Man => GDP-D-Rha (M01018)
  UDP-XylNAc biosynthesis, UDP-GlcNAc => UDP-XylNAc (M01005)
